Pathway: Ribosome - Opacimonas immobilis
KEGG pathway oim03010
Organism: Opacimonas immobilis (Prokaryotes > Bacteria > other Gammaproteobacteria > Opacimonas)
Projected from a reference pathway through KEGG orthologs, so not all of it need apply to this organism.
Only part of this genome's gene assignments is listed here.
Class: Genetic Information Processing > Translation

[Genes]
* ACM613_03430: 16S ribosomal RNA [K01977]
* rplA (ACM613_04300): large subunit ribosomal protein L1 [K02863]
* rplJ (ACM613_04305): large subunit ribosomal protein L10 [K02864]
* rplK (ACM613_04295): large subunit ribosomal protein L11 [K02867]
* rplN (ACM613_01325): large subunit ribosomal protein L14 [K02874]
* rplO (ACM613_01280): large subunit ribosomal protein L15 [K02876]
* rplP (ACM613_01835): large subunit ribosomal protein L16 [K02878]
* rplQ (ACM613_01245): large subunit ribosomal protein L17 [K02879]
* rplR (ACM613_01295): large subunit ribosomal protein L18 [K02881]
* rplT (ACM613_09365): large subunit ribosomal protein L20 [K02887]
* rplU (ACM613_04965): large subunit ribosomal protein L21 [K02888]
* rplV (ACM613_01845): large subunit ribosomal protein L22 [K02890]
* rplW (ACM613_01860): large subunit ribosomal protein L23 [K02892]
* rplX (ACM613_01320): large subunit ribosomal protein L24 [K02895]
* rpmA (ACM613_04970): large subunit ribosomal protein L27 [K02899]
* rpmB (ACM613_03525): large subunit ribosomal protein L28 [K02902]
* rpmC (ACM613_01830): large subunit ribosomal protein L29 [K02904]
* rplC (ACM613_01870): large subunit ribosomal protein L3 [K02906]
* rpmD (ACM613_01285): large subunit ribosomal protein L30 [K02907]
* rpmE (ACM613_04510): large subunit ribosomal protein L31 [K02909]
* rpmF (ACM613_08135): large subunit ribosomal protein L32 [K02911]
* rpmG (ACM613_03530): large subunit ribosomal protein L33 [K02913]
* rpmH (ACM613_03280): large subunit ribosomal protein L34 [K02914]
* rpmI (ACM613_09370): large subunit ribosomal protein L35 [K02916]
* rpmJ (ACM613_01270): large subunit ribosomal protein L36 [K02919]
* rplE (ACM613_01315): large subunit ribosomal protein L5 [K02931]
* rplF (ACM613_01300): 50S ribosomal protein L6 [K02933]
* rplL (ACM613_04310): large subunit ribosomal protein L7/L12 [K02935]
* rplI (ACM613_04040): large subunit ribosomal protein L9 [K02939]
* rpsA (ACM613_08505): small subunit ribosomal protein S1 [K02945]
* rpsK (ACM613_01260): small subunit ribosomal protein S11 [K02948]
* rpsL (ACM613_04335): small subunit ribosomal protein S12 [K02950]
* rpsM (ACM613_01265): small subunit ribosomal protein S13 [K02952]
* rpsN (ACM613_01310): small subunit ribosomal protein S14 [K02954]
* rpsO (ACM613_10765): small subunit ribosomal protein S15 [K02956]
* rpsP (ACM613_07335): small subunit ribosomal protein S16 [K02959]
* rpsQ (ACM613_01825): small subunit ribosomal protein S17 [K02961]
* rpsR (ACM613_04035): small subunit ribosomal protein S18 [K02963]
* rpsS (ACM613_01850): small subunit ribosomal protein S19 [K02965]
* rpsB (ACM613_11520): small subunit ribosomal protein S2 [K02967]
* rpsU (ACM613_05090): small subunit ribosomal protein S21 [K02970]
* rpsC (ACM613_01840): small subunit ribosomal protein S3 [K02982]
* rpsD (ACM613_01255): small subunit ribosomal protein S4 [K02986]
* rpsE (ACM613_01290): small subunit ribosomal protein S5 [K02988]
* rpsF (ACM613_04030): small subunit ribosomal protein S6 [K02990]
* rpsG (ACM613_04340): small subunit ribosomal protein S7 [K02992]
* rpsH (ACM613_01305): small subunit ribosomal protein S8 [K02994]
* rpsI (ACM613_05340): small subunit ribosomal protein S9 [K02996]
